L-proline degradation into L-glutamate in Paracoccus hibiscisoli

Class: Amino-acid degradation. Proteins placed by automatic annotation (unreviewed entries).

Sub-pathway: L-glutamate from L-proline
Step 2 of 2: L-glutamate gamma-semialdehyde dehydrogenase (EC 1.2.1.88); proline dehydrogenase (EC 1.5.5.2). Genes: putA (FA740_09570, A0A4U0QQW8)
  L-glutamate 5-semialdehyde + NAD(+) + H2O = L-glutamate + NADH + 2 H(+) [RHEA:30235]
  L-proline + a quinone = (S)-1-pyrroline-5-carboxylate + a quinol + H(+) [RHEA:23784]
